Gut microbiome atlas model msp_0595: Glycerolipid metabolism
Organism: Cryptobacterium sp. CAG:338 (metagenomic species pangenome msp_0595)
13 reactions.
The model file names no subsystems; reactions are grouped by the subsystem or pathway that their identifiers have in BiGG, VMH, KEGG or MetaCyc, so a group may be only a fragment of its pathway.

- NADH + H+ + D-Glyceraldehyde → NAD + Glycerol in the cytosol. Glycerol:NAD+ oxidoreductase (EC 1.1.1.1, 1.1.1.2, 1.1.1.21, 1.1.1.72), no gene assigned.
- ATP + Glycerol → ADP + Glycerol-3-phosphate in the cytosol. ATP:glycerol 3-phosphotransferase (EC 2.7.1.30), no gene assigned.
- Glycerol-3-phosphate + Acyl-CoA → CoA + 1-Acyl-sn-glycerol 3-phosphate in the cytosol. acyl-CoA:sn-glycerol-3-phosphate 1-O-acyltransferase (EC 2.3.1.15), no gene assigned.
- 1-Acyl-sn-glycerol 3-phosphate + Acyl-CoA → CoA + 1,2-diacyl-sn-glycerol 3-phosphate in the cytosol. 1-acylglycerol-3-phosphate O-acyltransferase (EC 2.3.1.51), no gene assigned.
- NADPH + H+ + D-Glyceraldehyde → NADP + Glycerol in the cytosol. Glycerol:NADP+ oxidoreductase (EC 1.1.1.1, 1.1.1.2, 1.1.1.21, 1.1.1.72), no gene assigned.
- H2O + NAD + D-Glyceraldehyde → NADH + 2 H+ + Glycerate in the cytosol. D-Glyceraldehyde:NAD+ oxidoreductase (EC 1.2.1.3), no gene assigned.
- H2O + Glyceride → Carboxylic acid + H+ + Glycerol in the cytosol. Glycerol-ester acylhydrolase (EC 3.1.1.23, 3.1.1.79), no gene assigned.
- ATP + 1,2-Diacyl-sn-glycerol → ADP + 1,2-diacyl-sn-glycerol 3-phosphate in the cytosol. ATP:1,2-diacylglycerol 3-phosphotransferase (EC 2.7.1.107), no gene assigned.
- H2O + 1,2-Diacyl-sn-glycerol → Carboxylic acid + H+ + Glyceride in the cytosol. 1,2-Diacyl-sn-glycerol acylhydrolase (EC 3.1.1.3, 3.1.1.79), no gene assigned.
- UDP-glucose + 1,2-Diacyl-sn-glycerol ⇌ UDP + Glcbeta1->3acyl2Gro in the cytosol. UDPglucose:1,2-diacylglycerol 3-D-glucosyltransferase (EC 2.4.1.157), no gene assigned.
- UDP-glucose + Glcbeta1->3acyl2Gro ⇌ UDP + Diglucosyl-diacylglycerol in the cytosol. Diglucosyl diacylglycerol synthase (EC 2.4.1.-), no gene assigned.
- Phosphatidylglycerol + Diglucosyl-diacylglycerol ⇌ 1,2-Diacyl-sn-glycerol + Glycerophosphoglycoglycerolipid in the cytosol. Phosphatidylglycerol:membrane-derived-oligosaccharide-D-glucose (EC 2.7.8.20), no gene assigned.
- UDP-6-sulfoquinovose + 1,2-Diacyl-sn-glycerol ⇌ UDP + SQDG in the cytosol. UDP-sulfoquinovose:diacylglycerol alpha-D-sulfoquinovosyltransferase (EC 2.4.1.-), no gene assigned.